Gut microbiome atlas model msp_0783: Arginine and proline metabolism
Organism: unclassified Clostridiales 4 (metagenomic species pangenome msp_0783)
11 reactions.
The model file names no subsystems; reactions are grouped by the subsystem or pathway that their identifiers have in BiGG, VMH, KEGG or MetaCyc, so a group may be only a fragment of its pathway.

1. L-Arginine carboxy-lyase, EC 4.1.1.19
   L-Arginine + H+ → CO2 + Agmatine  (cytosol)

2. Agmatine iminohydrolase, EC 3.5.3.12
   H2O + Agmatine → NH3 + N-Carbamoylputrescine  (cytosol)

3. N2-Acetyl-L-ornithine:2-oxoglutarate aminotransferase, EC 2.6.1.11
   2-Oxoglutarate + N-Acetylornithine ⇌ L-Glutamate + 2-Acetamido-5-oxopentanoate  (cytosol)

4. ATP:L-glutamate 5-phosphotransferase, EC 2.7.2.11
   ATP + L-Glutamate + H+ ⇌ ADP + L-Glutamyl 5-phosphate  (cytosol)

5. L-Glutamate-5-semialdehyde:NADP+ 5-oxidoreductase (phosphorylationg), EC 1.2.1.41
   NADP + Phosphate + L-Glutamate5-semialdehyde ⇌ NADPH + L-Glutamyl 5-phosphate  (cytosol)

6. N2-Acetyl-L-ornithine:L-glutamate N-acetyltransferase, EC 2.3.1.35
   L-Glutamate + N-Acetylornithine ⇌ Ornithine + N-Acetyl-L-glutamate  (cytosol)

7. L-Ornithine carboxy-lyase, EC 4.1.1.17
   Ornithine + H+ → CO2 + Putrescine  (cytosol)

8. Carbamoyl-phosphate:L-ornithine carbamoyltransferase, EC 2.1.3.3
   Ornithine + Carbamoylphosphate → Phosphate + 2 H+ + Citrulline  (cytosol)

9. L-Arginine,NADPH:oxygen oxidoreductase (nitric-oxide-forming), EC 1.14.13.39
   3 NADPH + 4 O2 + 2 L-Arginine + 3 H+ ⇌ 4 H2O + 3 NADP + 2 Citrulline + 2 NO  (cytosol)

10. ATP:N-acetyl-L-glutamate 5-phosphotransferase, EC 2.7.2.8
   ATP + H+ + N-Acetyl-L-glutamate ⇌ ADP + n-acetylglutamyl-phosphate  (cytosol)

11. N-Acetyl-L-glutamate-5-semialdehyde:NADP+ 5-oxidoreductase, EC 1.2.1.38
   NADP + Phosphate + 2-Acetamido-5-oxopentanoate ⇌ NADPH + n-acetylglutamyl-phosphate  (cytosol)